Organism: Setaria viridis
Source: MapMan bin assignment (PLAZA 5.0)

Genes assigned to this bin (3):
- LOC117836941 (peptide methionine sulfoxide reductase B5)
- LOC117846903 (peptide methionine sulfoxide reductase B5)
- LOC117854264 (uncharacterized LOC117854264)

MapMan bin: Redox homeostasis > thiol-based redox regulation > methionine sulfoxide reductase activities > methionine R-enantiomer sulfoxide reductase (MsrB)
Identifier: 10.4.4.2
Parent bin: Redox homeostasis > thiol-based redox regulation > methionine sulfoxide reductase activities
